Protoporphyrin-IX biosynthesis in Jiangella asiatica

Class: Porphyrin-containing compound metabolism. Proteins placed by automatic annotation (unreviewed entries).

Sub-pathway: 5-aminolevulinate from L-glutamyl-tRNA(Glu)
Step 1 of 2: glutamyl-tRNA reductase (EC 1.2.1.70). Genes: hemA (E1269_10325, A0A4R5DGD2)
  (S)-4-amino-5-oxopentanoate + tRNA(Glu) + NADP(+) = L-glutamyl-tRNA(Glu) + NADPH + H(+) [RHEA:12344]
Step 2 of 2: glutamate-1-semialdehyde 2,1-aminomutase (EC 5.4.3.8). Genes: hemL (E1269_10365, A0A4R5DB26)
  (S)-4-amino-5-oxopentanoate = 5-aminolevulinate [RHEA:14265]

Sub-pathway: coproporphyrinogen-III from 5-aminolevulinate
Step 1 of 4: porphobilinogen synthase (EC 4.2.1.24). Genes: hemB (E1269_10340, A0A4R5DCY7)
  2 5-aminolevulinate = porphobilinogen + 2 H2O + H(+) [RHEA:24064]
Step 4 of 4: uroporphyrinogen decarboxylase (EC 4.1.1.37). Genes: hemE (E1269_28900, A0A4R5CI85)
  uroporphyrinogen III + 4 H(+) = coproporphyrinogen III + 4 CO2 [RHEA:19865]
